# Novobiocin biosynthesis - Deinococcus radiodurans
KEGG pathway dra00401
Organism: Deinococcus radiodurans (Prokaryotes > Bacteria > Deinococcota > Deinococcus)
Projected from a reference pathway through KEGG orthologs, so not all of it need apply to this organism.
Class: Metabolism > Biosynthesis of other secondary metabolites

[Reactions]
L-Tyrosine <=> 3-(4-Hydroxyphenyl)pyruvate. L-Tyrosine + 2-Oxoglutarate <=> 3-(4-Hydroxyphenyl)pyruvate + L-Glutamate (R00734, EC 2.6.1.1, 2.6.1.9). Catalysed by aspartate aminotransferase: DR_0623; histidinol-phosphate aminotransferase: DR_B0011, DR_2461.
Prephenate => 3-(4-Hydroxyphenyl)pyruvate. Prephenate + NAD+ <=> 3-(4-Hydroxyphenyl)pyruvate + CO2 + NADH + H+ (R01728, EC 1.3.1.12). Catalysed by prephenate dehydrogenase: DR_1122.
